Pathway: Starch and sucrose metabolism - Phytophthora infestans
KEGG pathway pif00500
Organism: Phytophthora infestans (Eukaryotes > Protists > Stramenopiles > Oomycetes)
Projected from a reference pathway through KEGG orthologs, so not all of it need apply to this organism.
Class: Metabolism > Carbohydrate metabolism

## Reactions
* D-Glucose 1-phosphate => UDP-glucose. UTP + D-Glucose 1-phosphate <=> Diphosphate + UDP-glucose (R00289, EC 2.7.7.9). Catalysed by UTP--glucose-1-phosphate uridylyltransferase: PITG_16359.
* D-Glucose 1-phosphate <=> D-Glucose 6-phosphate (R08639, EC 5.4.2.2). Catalysed by phosphoglucomutase: PITG_18414, PITG_19174.
* D-Glucose => D-Glucose 6-phosphate. ATP + D-Glucose <=> ADP + D-Glucose 6-phosphate (R00299, EC 2.7.1.2). Catalysed by glucokinase: PITG_06015, PITG_06016, PITG_06019, PITG_06021, PITG_21313.
* alpha,alpha-Trehalose => D-Glucose. alpha,alpha-Trehalose + H2O <=> 2 D-Glucose (R00010, EC 3.2.1.28). Catalysed by alpha,alpha-trehalase: PITG_06808, PITG_06820, PITG_21660.
* D-Glucose 6-phosphate <=> D-Fructose 6-phosphate (R00771, EC 5.3.1.9). Catalysed by glucose-6-phosphate isomerase: PITG_01862.
* UDP-glucose + D-Glucose 6-phosphate => alpha,alpha'-Trehalose 6-phosphate. UDP-glucose + alpha-D-Glucose 6-phosphate <=> UDP + alpha,alpha'-Trehalose 6-phosphate (R02737, EC 2.4.1.15). Catalysed by trehalose 6-phosphate synthase/phosphatase: PITG_01869, PITG_02307, PITG_02575, PITG_06828, PITG_09389, PITG_13721, PITG_15882, PITG_20927, PITG_21962.
* alpha,alpha'-Trehalose 6-phosphate => alpha,alpha-Trehalose. alpha,alpha'-Trehalose 6-phosphate + H2O <=> alpha,alpha-Trehalose + Orthophosphate (R02778, EC 3.1.3.12). Catalysed by trehalose 6-phosphate phosphatase: PITG_13727; trehalose 6-phosphate synthase/phosphatase: PITG_01869, PITG_02307, PITG_02575, PITG_06828, PITG_09389, PITG_13721, PITG_15882, PITG_20927, PITG_21962.
* Cellulose => Cellobiose. Cellulose + H2O <=> Cellulose + Cellobiose (R02886, EC 3.2.1.91). Catalysed by cellulose 1,4-beta-cellobiosidase: PITG_06788, PITG_10204, PITG_10714.
* Cellobiose => D-Glucose. Cellobiose + H2O <=> 2 D-Glucose (R00306, EC 3.2.1.21). Catalysed by beta-glucosidase: PITG_15791; beta-glucosidase: PITG_03135, PITG_03136, PITG_03140, PITG_03141, PITG_03213, PITG_03411, PITG_05065, PITG_05066, PITG_06563, PITG_15905, PITG_16558, PITG_16559, PITG_17546, PITG_18069, PITG_21046, PITG_22095.
* Cellulose => Cellodextrin. Cellulose + H2O <=> Cellulose + Cellodextrin (R11307, EC 3.2.1.4). Catalysed by endoglucanase: PITG_05011, PITG_08610, PITG_08611, PITG_08612, PITG_08613, PITG_08998, PITG_09872, PITG_11993.
* Cellodextrin => Cellobiose + D-Glucose. Cellodextrin + (n-2) H2O <=> (n-2) D-Glucose + Cellobiose (R02887, EC 3.2.1.21). Catalysed by beta-glucosidase: PITG_15791; beta-glucosidase: PITG_03135, PITG_03136, PITG_03140, PITG_03141, PITG_03213, PITG_03411, PITG_05065, PITG_05066, PITG_06563, PITG_15905, PITG_16558, PITG_16559, PITG_17546, PITG_18069, PITG_21046, PITG_22095.
* Cellodextrin <=> Cellobiose (R11308, EC 3.2.1.4, 3.2.1.91). Catalysed by endoglucanase: PITG_05011, PITG_08610, PITG_08611, PITG_08612, PITG_08613, PITG_08998, PITG_09872, PITG_11993; cellulose 1,4-beta-cellobiosidase: PITG_06788, PITG_10204, PITG_10714.
* Starch <=> Dextrin + Maltose (R02112, EC 3.2.1.1). Catalysed by alpha-amylase: PITG_05526.
* Maltose => D-Glucose. Maltose + H2O <=> 2 D-Glucose (R00028, EC 3.2.1.20). Catalysed by lysosomal alpha-glucosidase: PITG_10846.
* Maltodextrin => Maltose. Maltodextrin + H2O <=> Maltose (R11262, EC 3.2.1.1). Catalysed by alpha-amylase: PITG_05526.
* Sucrose => D-Glucose + D-Fructose. Sucrose + H2O <=> D-Fructose + D-Glucose (R00801, EC 3.2.1.20, 3.2.1.26). Catalysed by beta-fructofuranosidase: PITG_14237, PITG_14238; lysosomal alpha-glucosidase: PITG_10846.
* D-Fructose => D-Fructose 6-phosphate. ATP + D-Fructose <=> ADP + D-Fructose 6-phosphate (R00760, EC 2.7.1.4). Catalysed by fructokinase: PITG_20465.
* Sucrose 6-phosphate => D-Fructose + D-Glucose 6-phosphate. Sucrose 6-phosphate + H2O <=> D-Fructose + D-Glucose 6-phosphate (R03921, EC 3.2.1.26). Catalysed by beta-fructofuranosidase: PITG_14237, PITG_14238.
* 1,3-beta-D-Glucan => D-Glucose. 1,3-beta-D-Glucan + H2O <=> D-Glucose + 1,3-beta-D-Glucan (R00308, EC 3.2.1.39, 3.2.1.58). Catalysed by glucan endo-1,3-beta-D-glucosidase: PITG_17411; glucan 1,3-beta-glucosidase: PITG_00219, PITG_04131, PITG_04615, PITG_09798, PITG_09799, PITG_10217, PITG_10218, PITG_15980.
* beta-D-Glucoside => D-Glucose. beta-D-Glucoside + H2O <=> D-Glucose + ROH (R03527, EC 3.2.1.21). Catalysed by beta-glucosidase: PITG_15791; beta-glucosidase: PITG_03135, PITG_03136, PITG_03140, PITG_03141, PITG_03213, PITG_03411, PITG_05065, PITG_05066, PITG_06563, PITG_15905, PITG_16558, PITG_16559, PITG_17546, PITG_18069, PITG_21046, PITG_22095.
